Siroheme biosynthesis in Anaerobacterium chartisolvens

Class: Porphyrin-containing compound metabolism. Proteins placed by automatic annotation (unreviewed entries).

Sub-pathway: sirohydrochlorin from precorrin-2
Step 1 of 1: precorrin-2 dehydrogenase (EC 1.3.1.76). Genes: DFR58_107117 (A0A369B817)
  precorrin-2 + NAD(+) = sirohydrochlorin + NADH + 2 H(+) [RHEA:15613]
